Organism: Salmonella enterica
Category: Metabolic
Propagated by homology from PW000809

Summary:
Serine biosynthesis is a major metabolic pathway in E. coli. Its end product, serine, is not only used in protein synthesis, but also as a precursor for the biosynthesis of glycine, cysteine, tryptophan, and phospholipids. In addition, it directly or indirectly serves as a source of one-carbon units for the biosynthesis of various compounds. The biosynthesis of serine starts with 3-phosphoglyceric acid being metabolized by a NAD driven D-3-phosphoglycerate dehydrogenase / α-ketoglutarate reductase resulting in the release of a NADH, a hydrogen ion and a phosphohydroxypyruvic acid. The latter compound then interacts with an L-glutamic acid through a 3-phosphoserine aminotransferase / phosphohydroxythreonine aminotransferase resulting in oxoglutaric acid and DL-D-phosphoserine. The DL-D-phosphoserine can also be imported into the cytoplasm through a phosphonate ABC transporter. The DL-D-phosphoserine is dephosphorylated by interacting with a water molecule through a phosphoserine phosphatase resulting in the release of a phosphate and an L-serine L-serine is then metabolized by being dehydrated through either a L-serine dehydratase 2 or a L-serine dehydratase 1 resulting in the release of a water molecule, a hydrogen ion and a 2-aminoacrylic acid. The latter compound is an isomer of a 2-iminopropanoate which reacts spontaneously with a water molecule and a hydrogen ion resulting in the release of Ammonium and pyruvic acid. Pyruvic acid then interacts with a coenzyme A through a NAD driven pyruvate dehydrogenase complex resulting in the release of a NADH, a carbon dioxide and an acetyl-CoA.

Reactions among these elements:
1. 2-Aminoacrylic acid => 2-iminopropanoate
2. 2-iminopropanoate + Water + Hydrogen Ion => Ammonium + Pyruvic acid
3. NAD + Coenzyme A + Pyruvic acid => Acetyl-CoA + Carbon dioxide + NADH
4. DL-O-Phosphoserine + Water => Phosphate + L-Serine; catalyst: phosphoserine phosphatase
5. 3-Phosphoglyceric acid + NAD <=> Phosphohydroxypyruvic acid + NADH; catalyst: D-3-phosphoglycerate dehydrogenase

Compounds and other labels in the diagram:
2-Aminoacrylic acid; 2-iminopropanoate; 3-Phosphoglyceric acid; 4Fe-4S; Acetyl-CoA; Adenosine diphosphate; Adenosine triphosphate; Ammonium; Carbon dioxide; Coenzyme A; DL-O-Phosphoserine; Hydrogen Ion; L-Glutamic acid; L-Serine; NAD; NADH; Oxoglutaric acid; Phosphate; Phosphohydroxypyruvic acid; Protein; Pyruvic acid; Water

Pathway: Serine Biosynthesis and Metabolism (PW290606)